L-kynurenine degradation in Pseudomonas aeruginosa PAO1

Class: Amino-acid degradation. Proteins placed by automatic annotation (unreviewed entries).

Sub-pathway: L-alanine and anthranilate from L-kynurenine
Step 1 of 1: kynureninase (EC 3.7.1.3). Genes: kynU (PA2080, Q9I235)
  L-kynurenine + H2O = anthranilate + L-alanine + H(+) [RHEA:16813]
  3-hydroxy-L-kynurenine + H2O = 3-hydroxyanthranilate + L-alanine + H(+) [RHEA:25143]
